Organism: Homo sapiens

Components:
- CHTF8 (Chromosome transmission fidelity protein 8 homolog, UniProt P0CG13)
- CHTF18 (Chromosome transmission fidelity protein 18 homolog, UniProt Q8WVB6)
- DSCC1 (Sister chromatid cohesion protein DCC1, UniProt Q9BVC3)

hu.MAP: huMAP3_00015.1
Evidence: machine learning method evidence used in automatic assertion (ECO:0008004)

Complex: Predicted complex CHTF18-CHTF8-DSCC1
Complex Portal accession: CPX-23753